A KEGG organism pathway
Organism: Streptomyces violaceus (Prokaryotes > Bacteria > Actinomycetota > Streptomyces)
Genes are placed on KEGG's reference pathway by orthology. The organism may not use every step.

## Reaction sequence 1 (genes listed for only part of it)
1) L-Aspartate 4-semialdehyde => 2-Amino-4,5-dihydroxy-6-oxo-7-(phosphooxy)heptanoate. 2-Amino-4,5-dihydroxy-6-oxo-7-(phosphooxy)heptanoate <=> Glycerone phosphate + L-Aspartate 4-semialdehyde (R10673, EC 4.1.2.56). Catalysed by 2-amino-4,5-dihydroxy-6-oxo-7-(phosphooxy)heptanoate synthase: RI060_03965.
2) 2-Amino-4,5-dihydroxy-6-oxo-7-(phosphooxy)heptanoate => 3-Amino-4-hydroxybenzoate. 2-Amino-4,5-dihydroxy-6-oxo-7-(phosphooxy)heptanoate <=> 3-Amino-4-hydroxybenzoate + Orthophosphate + 2 H2O (R10469, EC 4.1.99.20). Catalysed by 3-amino-4-hydroxybenzoic acid synthase: RI060_03960.
3) 3-Amino-4-hydroxybenzoate => Grixazone B. Reaction R10720. No gene is listed for this step.

## Further reactions
  L-Lysine => N6-Hydroxy-L-lysine. L-Lysine + Oxygen + NADPH + H+ <=> N6-Hydroxy-L-lysine + NADP+ + H2O (R00448, EC 1.14.13.59). Catalysed by lysine N6-hydroxylase: RI060_04845.
  O-Phospho-L-serine => N-[(2S)-2-Amino-2-carboxyethyl]-L-glutamate. O-Phospho-L-serine + L-Glutamate <=> N-[(2S)-2-Amino-2-carboxyethyl]-L-glutamate + Orthophosphate (R11705, EC 2.5.1.140). Catalysed by N-(2-amino-2-carboxyethyl)-L-glutamate synthase: sbnA (RI060_18630), sbnA (RI060_27665).

Name of this pathway: Biosynthesis of various other secondary metabolites - Streptomyces violaceus
KEGG pathway sjn00997
Class: Metabolism > Biosynthesis of other secondary metabolites
